Organism: Zymoseptoria tritici ST99CH_3D7. Proteins placed by automatic annotation (unreviewed entries).

Sub-pathway: precorrin-2 from uroporphyrinogen III
Step 1 of 1: uroporphyrinogen-III C-methyltransferase (EC 2.1.1.107); precorrin-2 dehydrogenase (EC 1.3.1.76). Genes: ZT3D7_G11220 (A0A1X7S8W0)
  uroporphyrinogen III + 2 S-adenosyl-L-methionine = precorrin-2 + 2 S-adenosyl-L-homocysteine + H(+) [RHEA:32459]
  precorrin-2 + NAD(+) = sirohydrochlorin + NADH + 2 H(+) [RHEA:15613]

Sub-pathway: sirohydrochlorin from precorrin-2
Step 1 of 1: precorrin-2 dehydrogenase (EC 1.3.1.76). Genes: ZT3D7_G10071 (A0A1X7S5C7)
  precorrin-2 + NAD(+) = sirohydrochlorin + NADH + 2 H(+) [RHEA:15613]

Pathway: siroheme biosynthesis (porphyrin-containing compound metabolism) in Zymoseptoria tritici ST99CH_3D7.
